Organism: Dioscorea dumetorum
Source: MapMan bin assignment (PLAZA 5.0)

Chloroplast-tRNA adenosine deaminase (2):
DDU512G0242 DDU727G0010

MapMan bin: RNA processing > organelle machinery > RNA modification > A-to-I RNA editing
Identifier: 16.11.3.4
Parent bin: RNA processing > organelle machinery > RNA modification
Child terms with annotated genes: RNA processing > organelle machinery > RNA modification > A-to-I RNA editing > chloroplast-tRNA adenosine deaminase (2)
